Glutathione biosynthesis in Strongylus vulgaris

Class: Sulfur metabolism. Proteins placed by automatic annotation (unreviewed entries).

Sub-pathway: glutathione from L-cysteine and L-glutamate
Step 1 of 2: glutamate--cysteine ligase (EC 6.3.2.2). Genes: SVUK_LOCUS9008 (A0A3P7IM37), SVUK_LOCUS16302 (A0A3P7JRC7), SVUK_LOCUS16445 (A0A3P7JYQ0)
  L-cysteine + L-glutamate + ATP = gamma-L-glutamyl-L-cysteine + ADP + phosphate + H(+) [RHEA:13285]
